GMP biosynthesis in Capsaspora owczarzaki ATCC 30864

Class: Purine metabolism. Proteins placed by automatic annotation (unreviewed entries).

Other members. Genes: CAOG_007673 (A0A0D2UQF4)
